Pathway: Viral life cycle - HIV-1 - Shewanella oncorhynchi
KEGG pathway sog03250
Organism: Shewanella oncorhynchi (Prokaryotes > Bacteria > other Gammaproteobacteria > Shewanella)
Derived from the reference map by orthology, which does not show that the pathway is active here.
Class: Genetic Information Processing > Information processing in viruses

Genes
RA178_15780: peptidylprolyl isomerase [K03767; EC 5.2.1.8]
RA178_18150: peptidylprolyl isomerase [K03767; EC 5.2.1.8]
